Organism: Hoylesella loescheii DSM 19665 = JCM 12249 = ATCC 15930. Proteins placed by automatic annotation (unreviewed entries).

Member: glycine hydroxymethyltransferase (EC 2.1.2.1). Genes: glyA (HMPREF1991_01632, A0A069QHE5)
  (6R)-5,10-methylene-5,6,7,8-tetrahydrofolate + glycine + H2O = (6S)-5,6,7,8-tetrahydrofolate + L-serine [RHEA:15481]
Member: methylenetetrahydrofolate reductase (NADH) (EC 1.5.1.54); methylenetetrahydrofolate reductase [NAD(P)H] (EC 1.5.1.20). Genes: HMPREF1991_00814 (A0A069QJS2)
  (6S)-5-methyl-5,6,7,8-tetrahydrofolate + NAD(+) = (6R)-5,10-methylene-5,6,7,8-tetrahydrofolate + NADH + H(+) [RHEA:19821]
Member: formate--tetrahydrofolate ligase (EC 6.3.4.3). Genes: fhs (HMPREF1991_02623, A0A069QF71)
  (6S)-5,6,7,8-tetrahydrofolate + formate + ATP = (6R)-10-formyltetrahydrofolate + ADP + phosphate [RHEA:20221]
Member: methylenetetrahydrofolate dehydrogenase (NADP(+)) (EC 1.5.1.5); methenyltetrahydrofolate cyclohydrolase (EC 3.5.4.9). Genes: folD (HMPREF1991_00573, A0A069QKL7)
  (6R)-5,10-methylene-5,6,7,8-tetrahydrofolate + NADP(+) = (6R)-5,10-methenyltetrahydrofolate + NADPH [RHEA:22812]
  (6R)-5,10-methenyltetrahydrofolate + H2O = (6R)-10-formyltetrahydrofolate + H(+) [RHEA:23700]

Pathway: tetrahydrofolate interconversion (one-carbon metabolism) in Hoylesella loescheii DSM 19665 = JCM 12249 = ATCC 15930.
